# Phenylalanine metabolism - Penaeus monodon (black tiger shrimp)
KEGG pathway pmoo00360
Organism: Penaeus monodon (black tiger shrimp) (Eukaryotes > Animals > other Arthropods > Crustaceans)
Genes are placed on KEGG's reference pathway by orthology. The organism may not use every step.
Class: Metabolism > Amino acid metabolism

## Reactions
- Phenylpyruvate <=> L-Phenylalanine. L-Phenylalanine + 2-Oxoglutarate <=> Phenylpyruvate + L-Glutamate (R00694, EC 2.6.1.1, 2.6.1.5). Catalysed by tyrosine aminotransferase: 119582467; aspartate aminotransferase, cytoplasmic: Got1 (119593398); aspartate aminotransferase, mitochondrial: Got2 (119575290).
- Phenylpyruvate => 2-Hydroxyphenylacetate. Phenylpyruvate + Oxygen <=> 2-Hydroxyphenylacetate + CO2 (R01372, EC 1.13.11.27). Catalysed by 4-hydroxyphenylpyruvate dioxygenase: 119594129.
- Phenylacetaldehyde <=> Phenylacetic acid. Phenylacetaldehyde + NAD+ + H2O <=> Phenylacetic acid + NADH + H+ (R02536, EC 1.2.1.5). Catalysed by aldehyde dehydrogenase (NAD(P)+): 119580779, 119592684, 119593413.
- Phenylacetaldehyde <=> Phenylacetic acid. Phenylacetaldehyde + NADP+ + H2O <=> Phenylacetic acid + NADPH + H+ (R02537, EC 1.2.1.5). Catalysed by aldehyde dehydrogenase (NAD(P)+): 119580779, 119592684, 119593413.
- Phenylpyruvate <=> 2-Hydroxy-3-phenylpropenoate (R01378, EC 5.3.2.1). Catalysed by phenylpyruvate tautomerase: 119580684.
- L-Phenylalanine => L-Tyrosine. Tetrahydrobiopterin + L-Phenylalanine + Oxygen <=> Dihydrobiopterin + L-Tyrosine + H2O (R01795, EC 1.14.16.1). Catalysed by phenylalanine-4-hydroxylase: 119573220.

## Compounds on the reference map, across all species
Pyruvate; Acetyl-CoA; Succinate; L-Phenylalanine; L-Tyrosine; Acetaldehyde; Succinyl-CoA; Fumarate; Phenylpyruvate; trans-Cinnamate; Benzoyl-CoA; Phenylacetyl-CoA; 2-Hydroxy-2,4-pentadienoate; Phenylacetaldehyde; 4-Hydroxyphenylacetate; 3-(2-Hydroxyphenyl)propanoate; trans-2-Hydroxycinnamate; alpha-Oxo-benzeneacetic acid; 3-Oxoadipyl-CoA; D-Phenylalanine; 2-Phenylacetamide; 2-Hydroxy-3-phenylpropenoate; N-Acetyl-L-phenylalanine; 4-Hydroxy-2-oxopentanoate; 3-(2,3-Dihydroxyphenyl)propanoate; Phenylacetylglutamine; 2-Hydroxy-6-oxonona-2,4-diene-1,9-dioate; Phenethylamine; 3-Hydroxyphenylacetate; Phenylacetylglycine; Phenyllactate; Phenylpropanoate; 2-Hydroxyphenylacetate; Phenylethyl alcohol; 2,6-Dihydroxyphenylacetate; Phenylacetic acid; 3-(3-Hydroxyphenyl)propanoic acid; cis-3-(Carboxy-ethyl)-3,5-cyclo-hexadiene-1,2-diol; trans-3-Hydroxycinnamate; cis-3-(3-Carboxyethenyl)-3,5-cyclohexadiene-1,2-diol; trans-2,3-Dihydroxycinnamate; 2-Hydroxy-6-ketononatrienedioate; 5-Carboxy-2-pentenoyl-CoA; (3S)-3-Hydroxyadipyl-CoA; Phenylglyoxylyl-CoA; 3-Oxo-5,6-dehydrosuberyl-CoA; 3-Oxo-5,6-dehydrosuberyl-CoA semialdehyde; 2-Oxepin-2(3H)-ylideneacetyl-CoA; 2-(1,2-Epoxy-1,2-dihydrophenyl)acetyl-CoA

## Related pathways
- Glycolysis / Gluconeogenesis; Citrate cycle (TCA cycle); Tyrosine metabolism; Phenylalanine, tyrosine and tryptophan biosynthesis
